# Cytoskeleton in muscle cells - Sulfurihydrogenibium sp. YO3AOP1
KEGG pathway sul04820
Organism: Sulfurihydrogenibium sp. YO3AOP1 (Prokaryotes > Bacteria > Aquificota > Sulfurihydrogenibium)
Genes are placed on KEGG's reference pathway by orthology. The organism may not use every step.
Class: Cellular Processes > Cell motility

## Genes
- SYO3AOP1_0704: ATPase, P-type (transporting), HAD superfamily, subfamily IC [K01539; EC 7.2.2.13]
- SYO3AOP1_1042: Phosphopyruvate hydratase [K01689; EC 4.2.1.11]
